A KEGG organism pathway
Organism: Bradyrhizobium septentrionale (Prokaryotes > Bacteria > Alphaproteobacteria > Bradyrhizobium)
Derived from the reference map by orthology, which does not show that the pathway is active here.

[Genes]
- htpG (HAP48_0009520): molecular chaperone HtpG [K04079]
- HAP48_0010775: Hsp20/alpha crystallin family protein [K13993]

Name of this pathway: Protein processing in endoplasmic reticulum - Bradyrhizobium septentrionale
KEGG pathway bsep04141
Class: Genetic Information Processing > Folding, sorting and degradation

The endoplasmic reticulum (ER) is a subcellular organelle where proteins are folded with the help of lumenal chaperones. Newly synthesized peptides enter the ER via the sec61 pore and are glycosylated. Correctly folded proteins are packaged into transport vesicles that shuttle them to the Golgi complex. Misfolded proteins are retained within the ER lumen in complex with molecular chaperones. Proteins that are terminally misfolded bind to BiP and are directed toward degradation through the proteasome in a process called ER-associated degradation (ERAD). Accumulation of misfolded proteins in the ER causes ER stress and activates a signaling pathway called the unfolded protein response (UPR). In certain severe situations, however, the protective mechanisms activated by the UPR are not sufficient to restore normal ER function and cells die by apoptosis.
